Pathway: Citrate cycle (TCA cycle) - Streptomyces tanashiensis
KEGG pathway staa00020
Organism: Streptomyces tanashiensis (Prokaryotes > Bacteria > Actinomycetota > Streptomyces)
Projected from a reference pathway through KEGG orthologs, so not all of it need apply to this organism.
Class: Metabolism > Carbohydrate metabolism

Citrate cycle (TCA cycle, Krebs cycle) (module M00009, complete in this genome):
1) Acetyl-CoA + Oxaloacetate <=> Citrate. Citrate + CoA <=> Acetyl-CoA + H2O + Oxaloacetate (R00351, EC 2.3.3.1). Catalysed by citrate synthase: LDH80_17580, LDH80_25640.
2) Citrate <=> Isocitrate. Citrate <=> cis-Aconitate + H2O (R01325, EC 4.2.1.3). Catalysed by aconitate hydratase: acnA (LDH80_10200). Then: Isocitrate <=> cis-Aconitate + H2O (R01900, EC 4.2.1.3). Catalysed by aconitate hydratase: acnA. Alternatively: Citrate <=> Isocitrate (R01324, EC 4.2.1.3). Catalysed by aconitate hydratase: acnA.
3) Isocitrate => 2-Oxoglutarate. Isocitrate + NADP+ <=> Oxalosuccinate + NADPH + H+ (R01899, EC 1.1.1.42). Catalysed by isocitrate dehydrogenase: LDH80_34425. Then: Oxalosuccinate <=> 2-Oxoglutarate + CO2 (R00268, EC 1.1.1.42). Catalysed by isocitrate dehydrogenase: LDH80_34425. Alternatively: Isocitrate + NADP+ <=> 2-Oxoglutarate + CO2 + NADPH + H+ (R00267, EC 1.1.1.42). Catalysed by isocitrate dehydrogenase: LDH80_34425.
4) 2-Oxoglutarate + Enzyme N6-(lipoyl)lysine => [Dihydrolipoyllysine-residue succinyltransferase] S-succinyldihydrolipoyllysine. 2-Oxoglutarate + Thiamin diphosphate <=> 3-Carboxy-1-hydroxypropyl-ThPP + CO2 (R00621, EC 1.2.4.2). Catalysed by multifunctional 2-oxoglutarate metabolism enzyme: LDH80_13735. Then: 3-Carboxy-1-hydroxypropyl-ThPP + Enzyme N6-(lipoyl)lysine <=> [Dihydrolipoyllysine-residue succinyltransferase] S-succinyldihydrolipoyllysine + Thiamin diphosphate (R03316, EC 1.2.4.2). Catalysed by multifunctional 2-oxoglutarate metabolism enzyme: LDH80_13735. Alternatively: 2-Oxoglutarate + Enzyme N6-(lipoyl)lysine <=> [Dihydrolipoyllysine-residue succinyltransferase] S-succinyldihydrolipoyllysine + CO2 (R01700, EC 1.2.4.2). Catalysed by multifunctional 2-oxoglutarate metabolism enzyme: LDH80_13735.
5) [Dihydrolipoyllysine-residue succinyltransferase] S-succinyldihydrolipoyllysine <=> Succinyl-CoA + Enzyme N6-(dihydrolipoyl)lysine. Succinyl-CoA + Enzyme N6-(dihydrolipoyl)lysine <=> CoA + [Dihydrolipoyllysine-residue succinyltransferase] S-succinyldihydrolipoyllysine (R02570, EC 2.3.1.61). Catalysed by multifunctional 2-oxoglutarate metabolism enzyme: LDH80_13735.
6) Enzyme N6-(dihydrolipoyl)lysine <=> Enzyme N6-(lipoyl)lysine. Enzyme N6-(dihydrolipoyl)lysine + NAD+ <=> Enzyme N6-(lipoyl)lysine + NADH + H+ (R07618, EC 1.8.1.4). Catalysed by dihydrolipoyl dehydrogenase: lpdA (LDH80_19970), lpdA (LDH80_28330).
Alternative to steps 4-5: 2-Oxoglutarate <=> Succinyl-CoA. 2 Reduced ferredoxin + Succinyl-CoA + CO2 + 2 H+ <=> 2 Oxidized ferredoxin + 2-Oxoglutarate + CoA (R01197, EC 1.2.7.11, 1.2.7.3). Catalysed by 2-oxoglutarate/2-oxoacid ferredoxin oxidoreductase subunit alpha: LDH80_17055; 2-oxoglutarate/2-oxoacid ferredoxin oxidoreductase subunit beta: LDH80_17060.
7) Succinyl-CoA <=> Succinate. ATP + Succinate + CoA <=> ADP + Orthophosphate + Succinyl-CoA (R00405, EC 6.2.1.5). Catalysed by succinyl-CoA synthetase alpha subunit: sucD (LDH80_16135); succinyl-CoA synthetase beta subunit: sucC (LDH80_16140).
8) Succinate <=> Fumarate. Quinone + Succinate <=> Hydroquinone + Fumarate (R02164, EC 1.3.5.1). Catalysed by succinate dehydrogenase flavoprotein subunit: LDH80_14785, sdhA (LDH80_15895), LDH80_06295; succinate dehydrogenase iron-sulfur subunit: LDH80_14790, LDH80_15900, LDH80_06290; succinate dehydrogenase cytochrome b subunit: sdhC (LDH80_15885), LDH80_06300; succinate dehydrogenase membrane anchor subunit: LDH80_15890.
9) Fumarate <=> (S)-Malate. (S)-Malate <=> Fumarate + H2O (R01082, EC 4.2.1.2). Catalysed by fumarate hydratase, class I: LDH80_14940; fumarate hydratase, class II: LDH80_14965.
10) (S)-Malate <=> Oxaloacetate. (S)-Malate + NAD+ <=> Oxaloacetate + NADH + H+ (R00342, EC 1.1.1.37). Catalysed by malate dehydrogenase: LDH80_16085.

Pyruvate oxidation, pyruvate => acetyl-CoA (module M00307, complete in this genome):
1) Pyruvate + Thiamin diphosphate => 2-(alpha-Hydroxyethyl)thiamine diphosphate. Pyruvate + Thiamin diphosphate <=> 2-(alpha-Hydroxyethyl)thiamine diphosphate + CO2 (R00014, EC 1.2.4.1). Catalysed by pyruvate dehydrogenase E1 component: aceE (LDH80_27290), aceE (LDH80_28315).
2) 2-(alpha-Hydroxyethyl)thiamine diphosphate + Enzyme N6-(lipoyl)lysine <=> [Dihydrolipoyllysine-residue acetyltransferase] S-acetyldihydrolipoyllysine + Thiamin diphosphate (R03270, EC 1.2.4.1). Catalysed by pyruvate dehydrogenase E1 component: aceE.
3) [Dihydrolipoyllysine-residue acetyltransferase] S-acetyldihydrolipoyllysine <=> Acetyl-CoA + Enzyme N6-(dihydrolipoyl)lysine. Acetyl-CoA + Enzyme N6-(dihydrolipoyl)lysine <=> CoA + [Dihydrolipoyllysine-residue acetyltransferase] S-acetyldihydrolipoyllysine (R02569, EC 2.3.1.12). Catalysed by pyruvate dehydrogenase E2 component (dihydrolipoyllysine-residue acetyltransferase): sucB (LDH80_28325).
Alternative to steps 1-3: Pyruvate => Acetyl-CoA. Pyruvate + CoA + NAD+ <=> Acetyl-CoA + CO2 + NADH + H+ (R00209, EC 1.2.1.104). Catalysed by pyruvate dehydrogenase E1 component: aceE; dihydrolipoyl dehydrogenase: lpdA; pyruvate dehydrogenase E2 component (dihydrolipoyllysine-residue acetyltransferase): sucB. Alternatively: 2 Reduced ferredoxin + Acetyl-CoA + CO2 + 2 H+ <=> 2 Oxidized ferredoxin + Pyruvate + CoA (R01196, EC 1.2.7.11). Catalysed by 2-oxoglutarate/2-oxoacid ferredoxin oxidoreductase subunit alpha: LDH80_17055; 2-oxoglutarate/2-oxoacid ferredoxin oxidoreductase subunit beta: LDH80_17060.
4) Enzyme N6-(dihydrolipoyl)lysine <=> Enzyme N6-(lipoyl)lysine. Reaction R07618 (lpdA), as in step 6 of module M00009.

Further reactions:
Oxaloacetate => Phosphoenolpyruvate. GTP + Oxaloacetate <=> GDP + Phosphoenolpyruvate + CO2 (R00431, EC 4.1.1.32). Catalysed by phosphoenolpyruvate carboxykinase (GTP): LDH80_15220.
Oxaloacetate => Phosphoenolpyruvate. ITP + Oxaloacetate <=> IDP + Phosphoenolpyruvate + CO2 (R00726, EC 4.1.1.32). Catalysed by phosphoenolpyruvate carboxykinase (GTP): LDH80_15220.
Pyruvate => Oxaloacetate. ATP + Pyruvate + HCO3- <=> ADP + Orthophosphate + Oxaloacetate (R00344, EC 6.4.1.1). Catalysed by pyruvate carboxylase: LDH80_37160.

Modules complete in this genome:
Citrate cycle, first carbon oxidation, oxaloacetate => 2-oxoglutarate (M00010)
Citrate cycle, second carbon oxidation, 2-oxoglutarate => oxaloacetate (M00011)
Gluconeogenesis, oxaloacetate => fructose-6P (M00003)
Citrate cycle (TCA cycle, Krebs cycle) (M00009)
Pyruvate oxidation, pyruvate => acetyl-CoA (M00307)
